7-cyano-7-deazaguanine biosynthesis in Pelagivirga sediminicola

Class: Purine metabolism. Proteins placed by automatic annotation (unreviewed entries).

Member: 6-carboxytetrahydropterin synthase (EC 4.1.2.50). Genes: queD (DC366_09580, A0A2T7G7Q3)
  7,8-dihydroneopterin 3'-triphosphate + H2O = 6-carboxy-5,6,7,8-tetrahydropterin + triphosphate + acetaldehyde + 2 H(+) [RHEA:27966]
Member: 7-carboxy-7-deazaguanine synthase (EC 4.3.99.3). Genes: queE (DC366_09585, A0A2T7G7S1)
  6-carboxy-5,6,7,8-tetrahydropterin + H(+) = 7-carboxy-7-carbaguanine + NH4(+) [RHEA:27974]
Member: 7-cyano-7-deazaguanine synthase (EC 6.3.4.20). Genes: queC (DC366_09575, A0A2T7G7V3)
  7-carboxy-7-carbaguanine + NH4(+) + 2 ATP = 7-cyano-7-carbaguanine + 2 AMP + 2 diphosphate + 2 H(+) [RHEA:27982]
